PpGpp biosynthesis in Aliivibrio wodanis

Class: Purine metabolism. Proteins placed by automatic annotation (unreviewed entries).

Sub-pathway: ppGpp from GDP
Step 1 of 1: guanosine-3',5'-bis(diphosphate) 3'-diphosphatase (EC 3.1.7.2). Genes: spoT (AWOD_I_0103, A0A090IIB8)
  guanosine 3',5'-bis(diphosphate) + H2O = GDP + diphosphate + H(+) [RHEA:14253]

Sub-pathway: ppGpp from GTP
Step 2 of 2: guanosine-5'-triphosphate,3'-diphosphate diphosphatase (EC 3.6.1.40). Genes: gppA (AWOD_I_0057, A0A090IPC6)
  guanosine 3'-diphosphate 5'-triphosphate + H2O = guanosine 3',5'-bis(diphosphate) + phosphate + H(+) [RHEA:13073]
